DNA replication in Candidatus Thiodiazotropha endoloripes

Class: Genetic information processing. Proteins placed by automatic annotation (unreviewed entries).

Member: ribonucleoside-diphosphate reductase (EC 1.17.4.1). Genes: A3196_00700 (A0A1E2ULG2), A3196_00695 (A0A1E2UVE1)
  a 2'-deoxyribonucleoside 5'-diphosphate + [thioredoxin]-disulfide + H2O = a ribonucleoside 5'-diphosphate + [thioredoxin]-dithiol [RHEA:23252]
